Organism: Nocardia speluncae. Proteins placed by automatic annotation (unreviewed entries).

Member. Genes: hypF (HGA13_07600, A0A846XBZ7)
  C-terminal L-cysteinyl-[HypE protein] + carbamoyl phosphate + ATP + H2O = C-terminal S-carboxamide-L-cysteinyl-[HypE protein] + AMP + phosphate + diphosphate + H(+) [RHEA:55636]

Pathway: [NiFe] hydrogenase maturation (protein modification) in Nocardia speluncae.
